DTDP-L-rhamnose biosynthesis in Inquilinus limosus

Class: Carbohydrate biosynthesis. Proteins placed by automatic annotation (unreviewed entries).

Member: dTDP-4-dehydrorhamnose 3,5-epimerase (EC 5.1.3.13). Genes: BWR60_21705 (A0A211ZIU2)
  dTDP-4-dehydro-6-deoxy-alpha-D-glucose = dTDP-4-dehydro-beta-L-rhamnose [RHEA:16969]
Member: dTDP-4-dehydrorhamnose reductase (EC 1.1.1.133). Genes: BWR60_21695 (A0A211ZI77)
  dTDP-beta-L-rhamnose + NADP(+) = dTDP-4-dehydro-beta-L-rhamnose + NADPH + H(+) [RHEA:21796]
